One subsystem of EMBL GEMs Mastigocladus laminosus UU774, a genome-scale metabolic model of Mastigocladus laminosus UU774: 130 reactions and 113 genes.
The model file names no subsystems; reactions are grouped by the subsystem or pathway that their identifiers have in BiGG, VMH, KEGG or MetaCyc, so a group may be only a fragment of its pathway.

- 5-Amino-6-(5'-phosphoribosylamino)uracil + H+ + Nicotinamide adenine dinucleotide phosphate - reduced -> 5-Amino-6-(5'-phosphoribitylamino)uracil + Nicotinamide adenine dinucleotide phosphate in the cytosol. 5-amino-6-(5-phosphoribosylamino)uracil reductase (EC 1.1.1.193), encoded by WP_017312448.1 or WP_072046766.1.
- 5-Amino-6-(5'-phosphoribitylamino)uracil + H2O -> 4-(1-D-Ribitylamino)-5-aminouracil + Phosphate in the cytosol. Pyrimidine phosphatase (EC 3.1.3.-), no gene assigned.
- 4-(1-D-Ribitylamino)-5-aminouracil + 3,4-dihydroxy-2-butanone 4-phosphate -> 6,7-Dimethyl-8-(1-D-ribityl)lumazine + 2 H2O + Phosphate in the cytosol. Riboflavin synthase (EC 2.5.1.78), no gene assigned.
- 2 6,7-Dimethyl-8-(1-D-ribityl)lumazine -> 4-(1-D-Ribitylamino)-5-aminouracil + Riboflavin in the cytosol. Riboflavin synthase (EC 2.5.1.9), encoded by WP_072047045.1.
- ATP + Riboflavin -> ADP + FMN + H+ in the cytosol. Riboflavin kinase (EC 2.7.1.26), encoded by WP_082068528.1.
- ATP + FMN + H+ -> Flavin adenine dinucleotide oxidized + Diphosphate in the cytosol. FMN adenylyltransferase (EC 2.7.7.2), encoded by WP_082068528.1.
- FMN + H+ + Nicotinamide adenine dinucleotide - reduced -> Reduced FMN + Nicotinamide adenine dinucleotide in the cytosol. FMN reductase (EC 1.5.1.42), encoded by WP_044450914.1.
- L-Aspartate + H+ -> Beta-Alanine + CO2 in the cytosol. Aspartate 1-decarboxylase (EC 4.1.1.15), encoded by WP_044448112.1 or WP_044452179.1.
- Beta-Alanine + ATP + (R)-Pantoate -> AMP + H+ + (R)-Pantothenate + Diphosphate in the cytosol. Pantothenate synthase (EC 6.3.2.1), encoded by WP_044452107.1.
- ATP + (R)-Pantothenate -> D-4'-Phosphopantothenate + ADP + H+ in the cytosol. Pantothenate kinase (EC 2.7.1.33), encoded by WP_044450454.1 or WP_044452315.1.
- D-4'-Phosphopantothenate + CTP + L-Cysteine -> N-((R)-4-Phosphopantothenoyl)-L-cysteine + CMP + H+ + Diphosphate in the cytosol. Phosphopantothenate-cysteine ligase (EC 6.3.2.5), encoded by WP_044450147.1 or WP_052508307.1.
- N-((R)-4-Phosphopantothenoyl)-L-cysteine + H+ -> CO2 + Pantetheine 4'-phosphate in the cytosol. Phosphopantothenoylcysteine decarboxylase (EC 4.1.1.36), encoded by WP_044448664.1 or WP_044450147.1 or WP_052508307.1.
- ATP + H+ + Pantetheine 4'-phosphate -> Dephospho-CoA + Diphosphate in the cytosol. Pantetheine-phosphate adenylyltransferase (EC 2.7.7.3), encoded by WP_017312275.1 or WP_044448927.1.
- ATP + Dephospho-CoA -> ADP + Coenzyme A + H+ in the cytosol. Dephospho-CoA kinase (EC 2.7.1.24), encoded by WP_044449953.1 or WP_044452739.1.
- L-Aspartate + Ubiquinone-8 -> H+ + Iminoaspartate + Ubiquinol-8 in the cytosol. L-aspartate oxidase, encoded by WP_044450575.1.
- Dihydroxyacetone phosphate + Iminoaspartate -> 2 H2O + Phosphate + Quinolinate in the cytosol. Quinolinate synthase (EC 2.5.1.72), encoded by WP_044450866.1.
- 2 H+ + 5-Phospho-alpha-D-ribose 1-diphosphate + Quinolinate -> CO2 + Nicotinate D-ribonucleotide + Diphosphate in the cytosol. Nicotinate-nucleotide diphosphorylase (carboxylating) (EC 2.4.2.19), encoded by WP_044452862.1.
- L-Aspartate + Fumarate -> H+ + Iminoaspartate + Succinate in the cytosol. L-aspartate oxidase (EC 1.5.99), encoded by WP_044450575.1.
- L-Aspartate + O2 -> H+ + Hydrogen peroxide + Iminoaspartate in the cytosol. L-aspartate oxidase (EC 1.4.3.16), encoded by WP_044450575.1.
- L-Cysteine + Dethiobiotin -> L-Alanine + Biotin + 2 H+ in the cytosol. Biotin synthase (ala-L producing), encoded by WP_017309165.1.
- Dethiobiotin + 2 Sulfur <-> Biotin + Hydrogen sulfide in the cytosol. Biotin synthase (EC 2.8.1.6), no gene assigned.
- S-Adenosyl-L-methionine + Dethiobiotin + Sulfur -> Biotin + 5'-Deoxyadenosine + H+ + L-Methionine in the cytosol. Biotin synthase (EC 2.8.1.6), encoded by WP_017309165.1.
- 5'-Deoxyadenosine + H2O -> 5'-deoxyribose + Adenine in the cytosol. 5'-deoxyadenosine nuclosidase, no gene assigned.
- ATP + Cobinamide + H+ <-> Adenosyl cobinamide + Inorganic triphosphate in the cytosol. Cobinamide adenyltransferase (EC 2.5.1.17), encoded by WP_044450732.1.
- ATP + Cob(I)alamin + H+ <-> Adenosylcobalamin + Inorganic triphosphate in the cytosol. Cob(I)alamin adenosyltransferase (EC 2.5.1.17), encoded by WP_044450732.1.
- ATP + Cobinamide + H2O -> Adenosyl cobinamide + Phosphate + Diphosphate in the cytosol. Cobinamide adenyltransferase, encoded by WP_044450732.1.
- ATP + Cob(I)alamin + H2O -> Adenosylcobalamin + Phosphate + Diphosphate in the cytosol. Cob(I)alamin adenosyltransferase (EC 2.5.1.17), encoded by WP_044450732.1.
- GTP + H2O -> Cyclic pyranopterin monophosphate + Diphosphate in the cytosol. Cyclic pyranopterin monophosphate synthase (EC 4.1.99.18), encoded by WP_017311672.1 and WP_044450313.1.
- Cyclic pyranopterin monophosphate + Cu2+ + 2 MoaD Protein with thiocarboxylate -> 5 H+ + 2 MoaD Protein with carboxylate + Molybdopterin in the cytosol. Molybdopterin synthase, no gene assigned.
- ATP + H+ + MoaD Protein with carboxylate -> MoaD Protein with bound AMP + Diphosphate in the cytosol. Molybdopterin synthase sulfurylase, encoded by WP_017313623.1 or WP_072046956.1.
- IscS with bound sulfur + MoaD Protein with bound AMP + Nicotinamide adenine dinucleotide - reduced -> AMP + IscS sulfur acceptor protein + MoaD Protein with thiocarboxylate + Nicotinamide adenine dinucleotide in the cytosol. MoaD sulfuration (nadh, assumed), no gene assigned.
- L-Cysteine + IscS sulfur acceptor protein -> L-Alanine + IscS with bound sulfur in the cytosol. ISC Cysteine desulfuration, encoded by WP_017310653.1 or WP_044449948.1.
- [2Fe-1S] desulfurated iron-sulfur cluster + IscS with bound sulfur + IscU scaffold protein -> 4 H+ + IscS sulfur acceptor protein + IscU with bound [2Fe-2S] cluster in the cytosol. ISC [2Fe-2S] regeneration, encoded by WP_017310653.1 and WP_063769331.1.
- Flavin adenine dinucleotide reduced + 2 Fe2+ + 2 IscS with bound sulfur + IscU with bound [2Fe-2S] cluster -> Flavin adenine dinucleotide oxidized + 6 H+ + 2 IscS sulfur acceptor protein + IscU with two bound [2Fe-2S] clusters in the cytosol. ISC [2Fe-2S] Synthesis II, encoded by WP_017310653.1 and WP_063769331.1.
- Flavin adenine dinucleotide reduced + 2 H+ + IscU with two bound [2Fe-2S] clusters -> Flavin adenine dinucleotide oxidized + IscU with bound [4Fe-4S] cluster in the cytosol. ISC [4Fe-4S] Reduction, encoded by WP_017310653.1 and WP_063769331.1.
- 4 H+ + IscU with bound [4Fe-4S] cluster -> [4Fe-4S] iron-sulfur cluster + IscU scaffold protein in the cytosol. ISC [4Fe-4S] Transfer, encoded by WP_017310653.1 and WP_063769331.1.
- [4Fe-4S] iron-sulfur cluster + 2 S-Adenosyl-L-methionine + H+ + Nicotinamide adenine dinucleotide + Octanoate (protein bound) -> [2Fe-2S] iron-sulfur cluster + 2 5'-Deoxyadenosine + 2 Fe2+ + Lipoate (protein bound) + 2 L-Methionine + Nicotinamide adenine dinucleotide - reduced in the cytosol. Lipoate synthase, encoded by WP_044451692.1.
- [2Fe-2S] iron-sulfur cluster + S-Adenosyl-L-methionine + Dethiobiotin -> [2Fe-1S] desulfurated iron-sulfur cluster + Biotin + 5'-Deoxyadenosine + H+ + L-Methionine in the cytosol. Biotin synthase, encoded by WP_017309165.1.
- Fe2+ + Protoporphyrin -> 2 H+ + Protoheme in the cytosol. Ferrochelatase (EC 4.99.1.1), encoded by WP_017309738.1 or WP_072046734.1.
- Farnesyl diphosphate + H2O + Protoheme -> Heme O + Diphosphate in the cytosol. Heme O synthase (EC 2.5.1.-), encoded by WP_017312854.1.
- 4 H+ + IscU with bound [2Fe-2S] cluster -> [2Fe-2S] iron-sulfur cluster + IscU scaffold protein in the cytosol. ISC [2Fe-2S] Transfer, encoded by WP_017310653.1 and WP_063769331.1.
- ATP + H+ + Molybdopterin -> Adenylated molybdopterin + Diphosphate in the cytosol. Molybdopterin adenylyltransferase (EC 2.7.7.75), encoded by WP_017311202.1.
- Molybdenum cofactor + Adenylated molybdopterin -> AMP + Bis-molybdenum cofactor + Cu2+ in the cytosol. Bis-molybdenum cofactor synthase, encoded by WP_026081887.1.
- Bis-molybdenum cofactor + GTP + H+ -> Bis-molybdopterin mono-guanine dinucleotide + Diphosphate in the cytosol. Bis-molybdopterin guanine dinucleotide synthase (single GDP), encoded by WP_052508431.1.
- Bis-molybdopterin mono-guanine dinucleotide + GTP + H+ -> Bis-molybdopterin guanine dinucleotide + Diphosphate in the cytosol. Bis-molybdopterin guanine dinucleotide synthase, encoded by WP_052508431.1.
- 2 H+ + Molybdate + Adenylated molybdopterin -> AMP + Cu2+ + H2O + Molybdenum cofactor in the cytosol. Molybdenum cofactor synthase, encoded by WP_026081887.1.
- D-Ribulose 5-phosphate -> 3,4-dihydroxy-2-butanone 4-phosphate + Formate + H+ in the cytosol. 3,4-Dihydroxy-2-butanone-4-phosphate synthase (EC 4.1.99.12), encoded by WP_017313747.1 or WP_044450062.1.
- D-Erythrose 4-phosphate + H2O + Nicotinamide adenine dinucleotide <-> 4-Phospho-D-erythronate + 2 H+ + Nicotinamide adenine dinucleotide - reduced in the cytosol. Erythrose 4-phosphate dehydrogenase (EC 1.2.1.72), encoded by WP_072047153.1.
- 4-Phospho-D-erythronate + Nicotinamide adenine dinucleotide <-> H+ + Nicotinamide adenine dinucleotide - reduced + 2-Oxo-3-hydroxy-4-phosphobutanoate in the cytosol. Erythronate 4-phosphate (4per) dehydrogenase (EC 1.1.1.290), no gene assigned.
- L-Glutamate + 2-Oxo-3-hydroxy-4-phosphobutanoate <-> 2-Oxoglutarate + O-Phospho-4-hydroxy-L-threonine in the cytosol. O-Phospho-4-hydroxy-L-threonine:2-oxoglutarate aminotransferase (EC 2.6.1.52), no gene assigned.
- 2-Oxoglutarate + H+ + Thiamine diphosphate -> CO2 + Succinate semialdehyde-thiamin diphosphate anion in the cytosol. 2-oxoglutarate decarboxylase (EC 4.1.1.71), encoded by WP_044451658.1.
- Isochorismate + Succinate semialdehyde-thiamin diphosphate anion -> 2-Succinyl-6-hydroxy-2,4-cyclohexadiene-1-carboxylate + Pyruvate + Thiamine diphosphate in the cytosol. 2-succinyl-6-hydroxy-2,4-cyclohexadiene 1-carboxylate synthase, encoded by WP_044451658.1.
- 2-Succinyl-6-hydroxy-2,4-cyclohexadiene-1-carboxylate -> H2O + O-Succinylbenzoate in the cytosol. O-succinylbenzoate-CoA synthase (EC 4.2.1.113), encoded by WP_017311240.1.
- ATP + Coenzyme A + O-Succinylbenzoate -> AMP + Diphosphate + O-Succinylbenzoyl-CoA in the cytosol. O-succinylbenzoate-CoA ligase (EC 6.2.1.26), encoded by WP_044452290.1.
- O-Succinylbenzoyl-CoA -> Coenzyme A + 1,4-Dihydroxy-2-naphthoate in the cytosol. Naphthoate synthase (EC 4.1.3.36), encoded by WP_044452375.1.
- 1,4-Dihydroxy-2-naphthoate + All-trans-Octaprenyl diphosphate -> 2-Demethylmenaquinone 8 + CO2 + H+ + Diphosphate in the cytosol. 1,4-dihydroxy-2-naphthoate octaprenyltransferase, no gene assigned.
- 2-Demethylmenaquinone 8 + S-Adenosyl-L-methionine -> S-Adenosyl-L-homocysteine + H+ + Menaquinone 8 in the cytosol. S-adenosylmethione:2-demethylmenaquinone methyltransferase, encoded by WP_044448136.1 or WP_072046953.1.
- L-Aspartate + Menaquinone 8 -> H+ + Iminoaspartate + Menaquinol 8 in the cytosol. L-aspartate oxidase, encoded by WP_044450575.1.
- Glyceraldehyde 3-phosphate + H+ + Pyruvate -> CO2 + 1-deoxy-D-xylulose 5-phosphate in the cytosol. 1-deoxy-D-xylulose 5-phosphate synthase (EC 2.2.1.7), encoded by WP_044446461.1 or WP_072046979.1.
- 1-deoxy-D-xylulose 5-phosphate + H+ + Nicotinamide adenine dinucleotide phosphate - reduced -> 2-C-methyl-D-erythritol 4-phosphate + Nicotinamide adenine dinucleotide phosphate in the cytosol. 1-deoxy-D-xylulose reductoisomerase (EC 1.1.1.267), encoded by WP_017311607.1.
- 2-C-methyl-D-erythritol 4-phosphate + CTP + H+ -> 4-(cytidine 5'-diphospho)-2-C-methyl-D-erythritol + Diphosphate in the cytosol. 2-C-methyl-D-erythritol 4-phosphate cytidylyltransferase (EC 2.7.7.60), no gene assigned.
- 4-(cytidine 5'-diphospho)-2-C-methyl-D-erythritol + ATP -> 2-phospho-4-(cytidine 5'-diphospho)-2-C-methyl-D-erythritol + ADP + H+ in the cytosol. 4-(cytidine 5'-diphospho)-2-C-methyl-D-erythritol kinase (EC 2.7.1.148), encoded by WP_063769321.1.
- 2-phospho-4-(cytidine 5'-diphospho)-2-C-methyl-D-erythritol -> 2-C-methyl-D-erythritol 2,4-cyclodiphosphate + CMP in the cytosol. 2-C-methyl-D-erythritol 2,4-cyclodiphosphate synthase (EC 4.6.1.12), no gene assigned.
- 2-C-methyl-D-erythritol 2,4-cyclodiphosphate + Nicotinamide adenine dinucleotide - reduced -> 1-hydroxy-2-methyl-2-(E)-butenyl 4-diphosphate + H2O + Nicotinamide adenine dinucleotide in the cytosol. 2C-methyl-D-erythritol 2,4 cyclodiphosphate dehydratase, encoded by WP_072046782.1.
- H+ + 1-hydroxy-2-methyl-2-(E)-butenyl 4-diphosphate + Nicotinamide adenine dinucleotide - reduced -> Dimethylallyl diphosphate + H2O + Nicotinamide adenine dinucleotide in the cytosol. 1-hydroxy-2-methyl-2-(E)-butenyl 4-diphosphate reductase (dmpp) (EC 1.17.1.2), encoded by WP_017310262.1.
- Dimethylallyl diphosphate + Isopentenyl diphosphate -> Geranyl diphosphate + Diphosphate in the cytosol. Dimethylallyltranstransferase (EC 2.5.1.1), encoded by WP_017313374.1 or WP_072046828.1.
- Geranyl diphosphate + Isopentenyl diphosphate -> Farnesyl diphosphate + Diphosphate in the cytosol. Geranyltranstransferase (EC 2.5.1.10), encoded by WP_017311681.1 or WP_072046828.1.
- Farnesyl diphosphate + 5 Isopentenyl diphosphate -> All-trans-Octaprenyl diphosphate + 5 Diphosphate in the cytosol. Octaprenyl pyrophosphate synthase (EC 2.5.1.90), encoded by WP_044446297.1.
- 4-Hydroxybenzoate + All-trans-Octaprenyl diphosphate -> 3-Octaprenyl-4-hydroxybenzoate + Diphosphate in the cytosol. Hydroxybenzoate octaprenyltransferase (EC 2.5.1.39), encoded by WP_072047008.1.
- 3-Octaprenyl-4-hydroxybenzoate + H+ -> 2-Octaprenylphenol + CO2 in the cytosol. Octaprenyl-hydroxybenzoate decarboxylase (EC 4.1.1.98), encoded by WP_026082167.1 or WP_044446853.1.
- 2-Octaprenylphenol + 0.5 O2 -> 2-Octaprenyl-6-hydroxyphenol in the cytosol. 2-Octaprenylphenol hydroxylase, encoded by WP_072046954.1.
- Isopentenyl diphosphate <-> Dimethylallyl diphosphate in the cytosol. Isopentenyl-diphosphate D-isomerase (EC 5.3.3.2), encoded by WP_072046614.1.
- H+ + 1-hydroxy-2-methyl-2-(E)-butenyl 4-diphosphate + Nicotinamide adenine dinucleotide - reduced -> H2O + Isopentenyl diphosphate + Nicotinamide adenine dinucleotide in the cytosol. 1-hydroxy-2-methyl-2-(E)-butenyl 4-diphosphate reductase (ipdp) (EC 1.17.1.2), encoded by WP_017310262.1.
- 1-deoxy-D-xylulose 5-phosphate + Nicotinamide adenine dinucleotide + O-Phospho-4-hydroxy-L-threonine -> CO2 + H+ + 2 H2O + Nicotinamide adenine dinucleotide - reduced + Pyridoxine 5'-phosphate + Phosphate in the cytosol. Pyridoxine 5'-phosphate synthase, encoded by WP_044446821.1.
- O2 + Pyridoxine 5'-phosphate -> Hydrogen peroxide + Pyridoxal 5'-phosphate in the cytosol. Pyridoxine 5'-phosphate oxidase (EC 1.4.3.5), encoded by WP_044451340.1 or WP_044452096.1.
- D-Alanine + Pyridoxal 5'-phosphate -> Pyridoxamine 5'-phosphate + Pyruvate in the cytosol. D-alanine transaminase, no gene assigned.
- H2O + Pyridoxamine 5'-phosphate -> Phosphate + Pyridoxamine in the cytosol. Hypothetical enyme (EC 3.1.3.74), no gene assigned.
- ATP + Pyridoxamine -> ADP + H+ + Pyridoxamine 5'-phosphate in the cytosol. Pyridoxamine kinase (EC 2.7.1.35), no gene assigned.
- H2O + O2 + Pyridoxamine 5'-phosphate -> Hydrogen peroxide + Ammonium + Pyridoxal 5'-phosphate in the cytosol. Pyridoxamine 5'-phosphate oxidase (EC 1.4.3.5), encoded by WP_044451340.1 or WP_044452096.1.
- H2O + Pyridoxal 5'-phosphate -> Phosphate + Pyridoxal in the cytosol. Pyridoxal 5-phosphate phosphatase (EC 3.1.3.74), encoded by WP_044448991.1 or WP_044450364.1.
- ATP + Pyridoxal -> ADP + H+ + Pyridoxal 5'-phosphate in the cytosol. Pyridoxal kinase (EC 2.7.1.35), no gene assigned.
- H2O + Pyridoxine 5'-phosphate -> Phosphate + Pyridoxine in the cytosol. Pyridoxine 5-phosphate phosphatase (EC 3.1.3.74), encoded by WP_044450364.1.
- ATP + L-Cysteine + 1-deoxy-D-xylulose 5-phosphate + L-Tyrosine -> 4-Methyl-5-(2-phosphoethyl)-thiazole + L-Alanine + AMP + CO2 + H+ + H2O + Diphosphate + 4-Hydroxy-benzyl alcohol in the cytosol. Thiazole phosphate synthesis, encoded by WP_017310972.1 or WP_044449849.1.
- 2-Methyl-4-amino-5-hydroxymethylpyrimidine diphosphate + 4-Methyl-5-(2-phosphoethyl)-thiazole + H+ -> Diphosphate + Thiamin monophosphate in the cytosol. Thiamine-phosphate diphosphorylase (EC 2.5.1.3), encoded by WP_044447808.1 or WP_044451398.1.
- ATP + Thiamin monophosphate -> ADP + Thiamine diphosphate in the cytosol. Thiamine-phosphate kinase (EC 2.7.4.16), no gene assigned.
- 2 H2O + Thiamine diphosphate -> H+ + 2 Phosphate + Thiamin in the cytosol. Acidphosphatase (EC 3.1.3.2), no gene assigned.
- Flavin adenine dinucleotide oxidized + H+ + Nicotinamide adenine dinucleotide - reduced -> Flavin adenine dinucleotide reduced + Nicotinamide adenine dinucleotide in the cytosol. FAD reductase (EC 1.5.1.45), encoded by WP_072046855.1.
- ATP + GDP -> AMP + H+ + Guanosine 3',5'-bis(diphosphate) in the cytosol. GDP diphosphokinase (EC 2.7.6.5), encoded by WP_072047295.1.
- H2O + Guanosine 3',5'-bis(diphosphate) -> GDP + Diphosphate in the cytosol. Guanosine-3',5'-bis(diphosphate) 3'-diphosphatase (EC 3.1.7.2), encoded by WP_072047295.1.
- ATP + L-Cysteine + L-Glutamate -> ADP + Gamma-L-Glutamyl-L-cysteine + H+ + Phosphate in the cytosol. Gamma-glutamylcysteine synthetase (EC 6.3.2.2), no gene assigned.
- ATP + Gamma-L-Glutamyl-L-cysteine + Glycine -> ADP + Reduced glutathione + H+ + Phosphate in the cytosol. Glutathione synthetase (EC 6.3.2.3), encoded by WP_035114786.1.
- Formaldehyde + Reduced glutathione <-> Hydroxymethylglutathione in the cytosol. Formaldehyde glutathione ligase (spontaneous) (EC 4.4.1.22), spontaneous (no gene).
- Hydroxymethylglutathione + Nicotinamide adenine dinucleotide <-> S-Formylglutathione + H+ + Nicotinamide adenine dinucleotide - reduced in the cytosol. Formaldehyde dehydrogenase (EC 1.1.1, 1.1.1.284), encoded by WP_044448783.1.
- S-Formylglutathione + H2O -> Formate + Reduced glutathione + H+ in the cytosol. S-Formylglutathione hydralase (EC 3.1.2.12), encoded by WP_017311537.1 or WP_072046938.1.
- Oxidized glutathione + H+ + Nicotinamide adenine dinucleotide phosphate - reduced <-> 2 Reduced glutathione + Nicotinamide adenine dinucleotide phosphate in the cytosol. Glutathione oxidoreductase (EC 1.8.1.7), encoded by WP_044450490.1 or WP_072047311.1.
- Reduced glutathione + H2O -> Cys-Gly + L-Glutamate in the periplasm. Glutathione hydralase (periplasmic) (EC 3.4.19, 3.4.19.13), encoded by WP_044448785.1.
- GTP + H2O -> 2-Amino-4-hydroxy-6-(erythro-1,2,3-trihydroxypropyl)dihydropteridine triphosphate + Formate + H+ in the cytosol. GTP cyclohydrolase I (EC 3.5.4.16), no gene assigned.
- 2-Amino-4-hydroxy-6-(erythro-1,2,3-trihydroxypropyl)dihydropteridine triphosphate + H2O -> Dihydroneopterin monophosphate + H+ + Diphosphate in the cytosol. Dihydroneopterin triphosphate pyrophosphatase (EC 3.6.1.67), encoded by WP_017309884.1 or WP_017313371.1 or WP_044448703.1 or WP_044449619.1 or WP_044452433.1.
- Dihydroneopterin monophosphate + H2O -> Dihydroneopterin + Phosphate in the cytosol. Dihydroneopterin monophosphate dephosphorylase (EC 3.6.1.-), encoded by WP_044448703.1 or WP_044450757.1 or WP_044452433.1.
- Dihydroneopterin <-> 6-hydroxymethyl dihydropterin + Glycolaldehyde in the cytosol. Dihydroneopterin aldolase reversible (EC 4.1.2.25), encoded by WP_072046823.1.
- 6-hydroxymethyl dihydropterin + ATP -> 6-hydroxymethyl-dihydropterin pyrophosphate + AMP + H+ in the cytosol. 6-hydroxymethyl-dihydropterin pyrophosphokinase (EC 2.7.6.3), no gene assigned.
- 4-Aminobenzoate + 6-hydroxymethyl-dihydropterin pyrophosphate -> Dihydropteroate + Diphosphate in the cytosol. Dihydropteroate synthase (EC 2.5.1.15), encoded by WP_072046677.1.
- ATP + Dihydropteroate + L-Glutamate -> ADP + 7,8-Dihydrofolate + H+ + Phosphate in the cytosol. Dihydrofolate synthase (EC 6.3.2.17), encoded by WP_044449407.1.
- 7,8-Dihydrofolate + H+ + Nicotinamide adenine dinucleotide phosphate - reduced <-> Nicotinamide adenine dinucleotide phosphate + 5,6,7,8-Tetrahydrofolate in the cytosol. Dihydrofolate reductase (EC 1.5.1.3), no gene assigned.
- ATP + GTP -> AMP + Guanosine 3'-diphosphate 5'-triphosphate + H+ in the cytosol. GTP diphosphokinase (EC 2.7.6.5), encoded by WP_044450315.1 or WP_044452156.1 or WP_072047295.1.
- Guanosine 3'-diphosphate 5'-triphosphate + H2O -> GTP + Diphosphate in the cytosol. Guanosine 3'-diphosphate 5'-triphosphate 3'-diphosphatase (EC 3.1.7.2), encoded by WP_072047295.1.
- 4-Methyl-5-(2-hydroxyethyl)-thiazole + ATP -> 4-Methyl-5-(2-phosphoethyl)-thiazole + ADP + H+ in the cytosol. Hydroxyethylthiazole kinase (EC 2.7.1.50), no gene assigned.
- 4-Amino-5-hydroxymethyl-2-methylpyrimidine + ATP -> 4-Amino-2-methyl-5-phosphomethylpyrimidine + ADP + H+ in the cytosol. Hydroxymethylpyrimidine kinase (ATP) (EC 2.7.1.49), encoded by WP_044451398.1.
- 4-Amino-2-methyl-5-phosphomethylpyrimidine + ATP -> 2-Methyl-4-amino-5-hydroxymethylpyrimidine diphosphate + ADP in the cytosol. Phosphomethylpyrimidine kinase (EC 2.7.4.7), encoded by WP_044451398.1.
- 2-Methyl-4-amino-5-hydroxymethylpyrimidine diphosphate + H2O -> 4-Amino-2-methyl-5-phosphomethylpyrimidine + H+ + Phosphate in the cytosol. 2-Methyl-4-amino-5-hydroxymethylpyrimidine diphosphatase, encoded by WP_044448991.1.
- Chorismate <-> Isochorismate in the cytosol. Isochorismate synthase (EC 5.4.4.2), encoded by WP_044452382.1.
- H+ + Octanoyl-ACP (n-C8:0ACP) -> Acyl carrier protein + Octanoate (protein bound) in the cytosol. Lipoyl(octanoyl) transferase, encoded by WP_063769388.1.
- 3-Methyl-2-oxobutanoate + H2O + 5,10-Methylenetetrahydrofolate -> 2-Dehydropantoate + 5,6,7,8-Tetrahydrofolate in the cytosol. 3-methyl-2-oxobutanoate hydroxymethyltransferase (EC 2.1.2.11), encoded by WP_017312829.1.
- 2-Dehydropantoate + H+ + Nicotinamide adenine dinucleotide phosphate - reduced -> Nicotinamide adenine dinucleotide phosphate + (R)-Pantoate in the cytosol. 2-dehydropantoate 2-reductase (EC 1.1.1.169), encoded by WP_017313547.1 or WP_072046880.1.
- ATP + Nicotinamide adenine dinucleotide -> ADP + H+ + Nicotinamide adenine dinucleotide phosphate in the cytosol. NAD kinase (EC 2.7.1.23), encoded by WP_017311989.1 or WP_044446815.1 or WP_072046723.1.
- H2O + Nicotinamide adenine dinucleotide -> ADPribose + H+ + Nicotinamide in the cytosol. NAD nucleosidase (EC 3.5.1.-), no gene assigned.
- H2O + Nicotinamide -> Nicotinate + Ammonium in the cytosol. Nicotinamidase (EC 3.5.1.19), encoded by WP_044450177.1.
- ATP + H2O + Nicotinate + 5-Phospho-alpha-D-ribose 1-diphosphate -> ADP + Nicotinate D-ribonucleotide + Phosphate + Diphosphate in the cytosol. Nicotinic acid mononucleotide pyrophosphorylase (EC 6.3.4.21), encoded by WP_044450633.1.
- H2O + NMN -> Phosphate + N Ribosylnicotinamide C11H15N2O5 in the extracellular space. Nmn hydrolysis (EC 3.1.3.5), encoded by WP_017312678.1.
- ATP + N Ribosylnicotinamide C11H15N2O5 -> ADP + H+ + NMN in the cytosol. Ribosylnicotinamide kinase (EC 2.7.1.22), encoded by WP_017311711.1.
- Coproporphyrinogen III + 2 H+ + O2 -> 2 CO2 + 2 H2O + Protoporphyrinogen IX in the cytosol. Coproporphyrinogen oxidase (O2 required) (EC 1.3.3.3), encoded by WP_044446951.1 or WP_044448638.1.
- 1.5 O2 + Protoporphyrinogen IX -> 3 H2O + Protoporphyrin in the cytosol. Protoporphyrinogen oxidase (aerobic) (EC 1.3.3.4), encoded by WP_044450056.1 or WP_044451475.1.
- 2 S-Adenosyl-L-methionine + Coproporphyrinogen III -> 2 CO2 + 2 5'-Deoxyadenosine + 2 L-Methionine + Protoporphyrinogen IX in the cytosol. Oxygen Independent coproporphyrinogen-III oxidase (EC 1.3.99.22), encoded by WP_044452538.1.
- L-Glutamate 1-semialdehyde <-> 5-Amino-4-oxopentanoate in the cytosol. Glutamate-1-semialdehyde aminotransferase (EC 5.4.3.8), encoded by WP_017313151.1.
- 2 5-Amino-4-oxopentanoate -> H+ + 2 H2O + Porphobilinogen in the cytosol. Porphobilinogen synthase (EC 4.2.1.24), encoded by WP_072047358.1.
- H2O + 4 Porphobilinogen -> Hydroxymethylbilane + 4 Ammonium in the cytosol. Hydroxymethylbilane synthase (EC 4.3.1.8), encoded by WP_044451574.1.
- Hydroxymethylbilane -> H2O + Uroporphyrinogen III in the cytosol. Uroporphyrinogen-III synthase (EC 4.2.1.75), encoded by WP_044449954.1.
- 4 H+ + Uroporphyrinogen III -> 4 CO2 + Coproporphyrinogen III in the cytosol. Uroporphyrinogen decarboxylase (uroporphyrinogen III) (EC 4.1.1.37), encoded by WP_044447618.1.
- L-Glutamyl-tRNA(Glu) + H+ + Nicotinamide adenine dinucleotide phosphate - reduced -> L-Glutamate 1-semialdehyde + Nicotinamide adenine dinucleotide phosphate + TRNA (Glu) in the cytosol. Glutamyl-tRNA reductase (EC 1.2.1.70), no gene assigned.
- ATP + L-Glutamate + TRNA (Glu) -> AMP + L-Glutamyl-tRNA(Glu) + Diphosphate in the cytosol. Glutamyl-tRNA synthetase (EC 6.1.1.24), encoded by WP_044451734.1 or WP_072047298.1.

Genes: WP_044448991.1, WP_044448136.1, WP_072046953.1, WP_017312448.1, WP_072046766.1, WP_044448112.1, WP_044452179.1, WP_044450575.1, WP_026081887.1, WP_052508431.1, WP_017309165.1, WP_044450732.1, WP_063769321.1, WP_017311672.1, WP_044450313.1, WP_044446951.1, WP_044448638.1, WP_044452538.1, WP_017313747.1, WP_044450062.1, WP_044449407.1, WP_072046823.1, WP_072046677.1, WP_017313374.1, WP_072046828.1, WP_017310262.1, WP_044448703.1, WP_044450757.1, WP_044452433.1, WP_017309884.1, WP_017313371.1, WP_044449619.1, WP_044449953.1, WP_044452739.1, WP_017313547.1, WP_072046880.1, WP_017311607.1, WP_044446461.1, WP_072046979.1, WP_072047153.1, WP_072046855.1, WP_044448783.1, WP_017309738.1, WP_072046734.1, WP_082068528.1, WP_044450914.1, WP_017313151.1, WP_072047295.1, WP_044451734.1, WP_072047298.1, WP_017311681.1, WP_044450490.1, WP_072047311.1, WP_044448785.1, WP_035114786.1, WP_044450315.1, WP_044452156.1, WP_072047008.1, WP_017312854.1, WP_044451574.1, WP_044451398.1, WP_017310653.1, WP_063769331.1, WP_044452382.1, WP_044449948.1, WP_072046614.1, WP_063769388.1, WP_044451692.1, WP_072046782.1, WP_017312829.1, WP_017311202.1, WP_017313623.1, WP_072046956.1, WP_017311989.1, WP_044446815.1, WP_072046723.1, WP_044450633.1, WP_017312678.1, WP_044450177.1, WP_044452862.1, WP_044452375.1, WP_044446297.1, WP_026082167.1, WP_044446853.1, WP_072046954.1, WP_044451658.1, WP_044452107.1, WP_044451340.1, WP_044452096.1, WP_044446821.1, WP_044450364.1, WP_044450454.1, WP_044452315.1, WP_072047358.1, WP_044448664.1, WP_044450147.1, WP_052508307.1, WP_044450056.1, WP_044451475.1, WP_017312275.1, WP_044448927.1, WP_044450866.1, WP_072047045.1, WP_017311711.1, WP_017311537.1, WP_072046938.1, WP_044452290.1, WP_017311240.1, WP_017310972.1, WP_044449849.1, WP_044447808.1, WP_044449954.1, WP_044447618.1

Subsystem: Cofactor and Prosthetic Group Biosynthesis